# Cytoskeleton organisation > microtubular network > microtubule Tubulin heterodimer formation > Augmin gamma-Tubulin Ring Complex recruiting complex > component AUG8

Organism: Oryza sativa ssp. indica
Source: MapMan bin assignment (PLAZA 5.0)

Genes assigned to this bin (1):
- OsR498G0917480000.01

Identifier: 20.1.2.2.8
Parent bin: Cytoskeleton organisation > microtubular network > microtubule Tubulin heterodimer formation > Augmin gamma-Tubulin Ring Complex recruiting complex
